EMBL GEMs Legionella adelaidensis 1762 AUS E: Lysine metabolism
Organism: Legionella adelaidensis 1762 AUS E
16 reactions and 8 genes.
The model file names no subsystems; reactions are grouped by the subsystem or pathway that their identifiers have in BiGG, VMH, KEGG or MetaCyc, so a group may be only a fragment of its pathway.

reaction | equation | compartment | EC | gene rule | PMID
LYSMO: Lysine oxygenase | L-Lysine + O2 => CO2 + H+ + H2O + 5-Aminopentanamide | cytosol | 1.13.12.2 | - | -
APENTAMAH | H2O + 5-Aminopentanamide => 5-Aminopentanoate + Ammonia | cytosol | 3.5.1.30 | - | -
APTNAT: 5-aminopentanoate:2-oxoglutarate aminotransferase | 2-Oxoglutarate + 5-Aminopentanoate <=> L-Glutamate + 5-Oxopentanoate | cytosol | 2.6.1.48 | - | -
AATA: 2 aminoadipate transaminase | L-Glutamate + 2 Oxoadipate <=> 2-Oxoglutarate + L 2 Aminoadipate | cytosol | 2.6.1.39 | - | -
DLYSOXGAT: D Lysine2 oxoglutarate aminotransferase | 2-Oxoglutarate + D-Lysine <=> D-Glutamate + 6-Amino-2-oxohexanoate | cytosol | - | - | -
AOXHEXCYCL: PPD2CSPp spontaneous cyclization reaction | 6-Amino-2-oxohexanoate <=> H2O + Delta1-Piperideine-2-carboxylate | cytosol | - | - | -
1PPDCRc: L PipecolateNADP 2 oxidoreductase | H+ + NADPH + Delta1-Piperideine-2-carboxylate => NADP+ + L-Pipecolate | cytosol | 1.5.1.21 | - | -
LPCOXc: L Pipecolateoxygen 1 6 oxidoreductase | O2 + L-Pipecolate => H+ + Hydrogen peroxide + 2,3,4,5-Tetrahydropyridine-2-carboxylate | cytosol | 1.5.3.7 | WP_058461556.1 | -
AADSACYCL: AAPSAS | H+ + H2O + 2,3,4,5-Tetrahydropyridine-2-carboxylate <=> L 2 Aminoadipate 6 semialdehyde | cytosol | 1.2.1.31, 1.4.1.18 | - | -
AASAD3: L-aminoadipate-semialdehyde dehydrogenase (NADH) | H2O + NAD+ + L 2 Aminoadipate 6 semialdehyde => 2 H+ + NADH + L 2 Aminoadipate | cytosol | 1.2.1.31 | WP_058461585.1 | -
OXPTNDH: Glutarate-semialdehyde:NAD+ oxidoreductase | H2O + NAD+ + 5-Oxopentanoate => 2 H+ + NADH + Glutarate | cytosol | 1.2.1.20 | WP_058462227.1 or WP_058462688.1 | -
GLCOAS: Glutaryl-CoA synthetase | ATP + CoA + Glutarate => ADP + Phosphate + Glutaryl-CoA | cytosol | 6.2.1.6 | WP_058462126.1 | -
GLUTCOADHc: Glutaryl-CoA dehydrogenase (citosol) | FAD + H+ + Glutaryl-CoA => Crotonoyl-CoA + CO2 + FADH2 | cytosol | 1.3.99.7 | WP_058462077.1 | -
LYSRC: Lysine racemase | L-Lysine <=> D-Lysine | cytosol | 5.1.1.9 | - | -
OXOADLR: 2 Oxoadipatelipoamde 2 oxidoreductase decarboxylating and acceptor succinylating | H+ + 2 Oxoadipate + Lipoamide => CO2 + S-Glutaryldihydrolipoamide | cytosol | 1.2.4.2 | WP_058462128.1 | -
GLCOASYNT: Glutaryl CoAdihydrolipoamide S succinyltransferase | CoA + S-Glutaryldihydrolipoamide => Dihydrolipoamide + Glutaryl-CoA | cytosol | 2.3.1.61 | WP_058462129.1 | -